Organism: Dickeya fangzhongdai. Proteins placed by automatic annotation (unreviewed entries).

Sub-pathway: indole and pyruvate from L-tryptophan
Step 1 of 1: tryptophanase (EC 4.1.99.1). Genes: tnaA (CVE23_18965, A0A2K8QRY2)
  L-tryptophan + H2O = indole + pyruvate + NH4(+) [RHEA:19553]

Pathway: L-tryptophan degradation via pyruvate pathway (amino-acid degradation) in Dickeya fangzhongdai.
